FAD biosynthesis in Halopseudomonas yangmingensis

Class: Cofactor biosynthesis. Proteins placed by automatic annotation (unreviewed entries).

Sub-pathway: FAD from FMN
Step 1 of 1: FAD synthase (EC 2.7.7.2); riboflavin kinase (EC 2.7.1.26). Genes: SAMN05216217_101108 (A0A1I4N7K6)
  FMN + ATP + H(+) = FAD + diphosphate [RHEA:17237]
  riboflavin + ATP = FMN + ADP + H(+) [RHEA:14357]
